Isopentenyl diphosphate biosynthesis via DXP pathway in Vibrio algicola

Class: Isoprenoid biosynthesis. Proteins placed by automatic annotation (unreviewed entries).

Sub-pathway: isopentenyl diphosphate from 1-deoxy-D-xylulose 5-phosphate
Step 1 of 6: 1-deoxy-D-xylulose-5-phosphate reductoisomerase (EC 1.1.1.267). Genes: ispC (GFB47_02945, A0A5Q0TE79)
  2-C-methyl-D-erythritol 4-phosphate + NADP(+) = 1-deoxy-D-xylulose 5-phosphate + NADPH + H(+) [RHEA:13717]
Step 2 of 6: 2-C-methyl-D-erythritol 4-phosphate cytidylyltransferase (EC 2.7.7.60). Genes: ispD (GFB47_08505, A0A5Q0TEZ1)
  2-C-methyl-D-erythritol 4-phosphate + CTP + H(+) = 4-CDP-2-C-methyl-D-erythritol + diphosphate [RHEA:13429]
Step 3 of 6: 4-(cytidine 5'-diphospho)-2-C-methyl-D-erythritol kinase (EC 2.7.1.148). Genes: ispE (GFB47_03350, A0A5Q0TBJ1)
  4-CDP-2-C-methyl-D-erythritol + ATP = 4-CDP-2-C-methyl-D-erythritol 2-phosphate + ADP + H(+) [RHEA:18437]
Step 4 of 6: 2-C-methyl-D-erythritol 2,4-cyclodiphosphate synthase (EC 4.6.1.12). Genes: ispF (GFB47_08500, A0A5Q0TJA2)
  4-CDP-2-C-methyl-D-erythritol 2-phosphate = 2-C-methyl-D-erythritol 2,4-cyclic diphosphate + CMP [RHEA:23864]
Step 5 of 6: (E)-4-hydroxy-3-methylbut-2-enyl-diphosphate synthase (flavodoxin) (EC 1.17.7.3). Genes: ispG (GFB47_08710, A0A5Q0TEA7)
  (2E)-4-hydroxy-3-methylbut-2-enyl diphosphate + oxidized [flavodoxin] + H2O + 2 H(+) = 2-C-methyl-D-erythritol 2,4-cyclic diphosphate + reduced [flavodoxin] [RHEA:43604]
Step 6 of 6: 4-hydroxy-3-methylbut-2-enyl diphosphate reductase (EC 1.17.7.4). Genes: ispH (GFB47_09030, A0A5Q0TFQ5)
  dimethylallyl diphosphate + 2 oxidized [2Fe-2S]-[ferredoxin] + H2O = (2E)-4-hydroxy-3-methylbut-2-enyl diphosphate + 2 reduced [2Fe-2S]-[ferredoxin] + 2 H(+) [RHEA:24825]
  isopentenyl diphosphate + 2 oxidized [2Fe-2S]-[ferredoxin] + H2O = (2E)-4-hydroxy-3-methylbut-2-enyl diphosphate + 2 reduced [2Fe-2S]-[ferredoxin] + 2 H(+) [RHEA:24488]
